acetyl-CoA biosynthesis III (from citrate)

Organism: Thellungiella parvula
Source: TparvulaCyc enzyme list, placed on PMN pathways by enzyme name (computationally predicted pathway/genome database)

Identifier: PWY-5172
Pathway class: Acetyl-CoA Biosynthesis
Part of: superpathway of acetyl-CoA biosynthesis
Evidence in the reference record: computational

Summary (from the reference record of this pathway):
Acetyl-CoA is a central metabolite that plays important roles in many aspects of metabolism. In plants, like in animals, mitochondrial acetyl-CoA feeds into the TCA cycle for the generation of energy and reducing power. In the plastid, acetyl-CoA serves as a substrate for de novo fatty acid biosynthesis. In the plant cell cytosol, acetyl-CoA, its derivative malonyl-CoA to be precise, is a precursor for the synthesis of very long chain fatty acids and many secondary metabolites including flavonoids and terpenoids. The distinct pools of acetyl-CoA are generated via different biosynthetic routes in plants. The mitochondrial and plastid acetyl-CoA pools are derived from pyruvate by pyruvate dehydrogenase complex (see pathway pyruvate decarboxylation to acetyl CoA), whereas, the cytosolic pool is derived from citrate and ATP, catalyzed by ATP-citrate lyase. Besides plants, the pathway for acetyl-CoA biosynthesis from cirate, illustrated here, also occurs in vertebrates. In vertebrates, de novo fatty acid biosynthesis and cholesterol genesis are cytosolic processes. The acetyl-CoA synthesized from citrate in the cytosol feeds into these processes.

Steps:
1. citrate + coenzyme A + ATP => oxaloacetate + acetyl-CoA + phosphate + ADP (EC 2.3.3.8; ATP-CITRATE-PRO-S--LYASE-RXN)
   enzyme: ATP-citrate synthase, encoded by TP1G08040, TP1G09370, TP2G03900, TP2G19780, TP_UN0021_007, TP3G05560, TP3G05590

Genes (7): TP1G08040, TP1G09370, TP2G03900, TP2G19780, TP_UN0021_007, TP3G05560, TP3G05590
